Pyrimidine biosynthesis in Desulfosediminicola ganghwensis IMCC35004

Genome GCF_005116675.2 (Thermodesulfobacteriota); 10 of 10 orthologous groups present.

- PyrB, Asparta (COG0540; Hte carbamoyltransferase, catalytic subunit): FCL45_RS06330 (WP_136798578.1, 318 aa)
- PyrC, Dihydroorotase (COG0418; EC 3.5.2.3): FCL45_RS18165 (WP_136798493.1, 333 aa)
- AllB, Dihydroorotase (COG0044; EC 3.5.2.3): FCL45_RS05650 (WP_136798409.1, 452 aa), FCL45_RS06335 (WP_136798579.1, 423 aa)
- PyrD, Dihydroorotate dehydrogenase (COG0167; EC 1.3.5.2): FCL45_RS00860 (WP_136795419.1, 329 aa), FCL45_RS11765 (WP_136796771.1, 319 aa)
- PyrE, Orotate phosphoribosyltransferase (COG0461; EC 2.4.2.10): FCL45_RS08300 (WP_136799655.1, 230 aa), FCL45_RS15925 (WP_136798281.1, 183 aa)
- PyrF, Orotidine-5'-phosphate decarboxylase (COG0284; EC 4.1.1.23): FCL45_RS02700 (WP_136796171.1, 237 aa)
- Adk, Adenylate kinase (COG0563; EC 2.7.4.3): FCL45_RS08160 (WP_136799884.1, 226 aa)
- PyrH, Uridylate kinase (COG0528; EC 2.7.4.22): FCL45_RS21740 (WP_136798054.1, 238 aa)
- Ndk, Nucleoside diphosphate kinase (COG0105; EC 2.7.4.6): FCL45_RS14590 (WP_136799274.1, 137 aa)
- PyrG, CTP synthase (UTP-ammonia lyase) (COG0504; EC 6.3.4.2): FCL45_RS02900 (WP_136796132.1, 552 aa), FCL45_RS10620 (WP_136796404.1, 129 aa), FCL45_RS10625 (WP_136796405.1, 94 aa)
